A KEGG organism pathway
Organism: Komagataeibacter sucrofermentans (Prokaryotes > Bacteria > Alphaproteobacteria > Komagataeibacter)
Genes are placed on KEGG's reference pathway by orthology. The organism may not use every step.

[Reaction sequence 1]
1. UDP => dUDP. dUDP + Thioredoxin disulfide + H2O <=> Thioredoxin + UDP (R02018, EC 1.17.4.1). Catalysed by ribonucleoside-diphosphate reductase alpha chain: ACM0P6_03940; ribonucleoside-diphosphate reductase beta chain: ACM0P6_05070.
2. dUDP <=> dUTP. ATP + dUDP <=> ADP + dUTP (R02331, EC 2.7.4.6). Catalysed by nucleoside-diphosphate kinase: ndk (ACM0P6_13225).
3. dUTP => dUMP. dUTP + H2O <=> dUMP + Diphosphate (R02100, EC 3.6.1.23). Catalysed by dUTP diphosphatase: dut (ACM0P6_14025).
4. dUMP => dTMP. 5,10-Methylenetetrahydrofolate + dUMP + NADPH + H+ <=> Tetrahydrofolate + dTMP + NADP+ (R06613, EC 2.1.1.148). Catalysed by thymidylate synthase (FAD): thyX (ACM0P6_10750).
5. dTMP => dTDP. ATP + dTMP <=> ADP + dTDP (R02094, EC 2.7.4.9). Catalysed by dTMP kinase: tmk (ACM0P6_04020).
6. dTDP <=> dTTP. ATP + dTDP <=> ADP + dTTP (R02093, EC 2.7.4.6). Catalysed by nucleoside-diphosphate kinase: ndk.

[Reaction sequence 2]
1. UMP <=> UDP. ATP + UMP <=> ADP + UDP (R00158, EC 2.7.4.22). Catalysed by uridylate kinase: pyrH (ACM0P6_12690).
2. UDP <=> UTP. ATP + UDP <=> ADP + UTP (R00156, EC 2.7.4.6). Catalysed by nucleoside-diphosphate kinase: ndk.
3. UTP => CTP. ATP + UTP + Ammonia <=> ADP + Orthophosphate + CTP (R00571, EC 6.3.4.2). Catalysed by CTP synthase: ACM0P6_04495. Alternatively: ATP + UTP + L-Glutamine + H2O <=> ADP + Orthophosphate + CTP + L-Glutamate (R00573, EC 6.3.4.2). Catalysed by CTP synthase: ACM0P6_04495.
4. CTP <=> CDP. ATP + CDP <=> ADP + CTP (R00570, EC 2.7.4.6). Catalysed by nucleoside-diphosphate kinase: ndk.

[Reaction sequence 3]
1. ADP => dADP. dADP + Thioredoxin disulfide + H2O <=> Thioredoxin + ADP (R02017, EC 1.17.4.1). Catalysed by ribonucleoside-diphosphate reductase alpha chain: ACM0P6_03940; ribonucleoside-diphosphate reductase beta chain: ACM0P6_05070.
2. dADP => dATP. ATP + dADP <=> ADP + dATP (R01137, EC 2.7.4.6). Catalysed by nucleoside-diphosphate kinase: ndk.
3. New starting compound: GDP => dGDP. dGDP + Thioredoxin disulfide + H2O <=> GDP + Thioredoxin (R02019, EC 1.17.4.1). Catalysed by ribonucleoside-diphosphate reductase alpha chain: ACM0P6_03940; ribonucleoside-diphosphate reductase beta chain: ACM0P6_05070.
4. dGDP => dGTP. ATP + dGDP <=> ADP + dGTP (R01857, EC 2.7.4.6). Catalysed by nucleoside-diphosphate kinase: ndk.
5. New starting compound: CDP => dCDP. dCDP + Thioredoxin disulfide + H2O <=> Thioredoxin + CDP (R02024, EC 1.17.4.1). Catalysed by ribonucleoside-diphosphate reductase alpha chain: ACM0P6_03940; ribonucleoside-diphosphate reductase beta chain: ACM0P6_05070.
6. dCDP <=> dCTP. ATP + dCDP <=> ADP + dCTP (R02326, EC 2.7.4.6). Catalysed by nucleoside-diphosphate kinase: ndk.
7. New starting compound: UDP => dUDP. Reaction R02018 (ACM0P6_03940, ACM0P6_05070), as in step 1 of reaction sequence 1.
8. dUDP <=> dUTP. Reaction R02331 (ndk), as in step 2 of reaction sequence 1.

[Reaction sequence 4]
1. L-Glutamine => Carbamoyl phosphate. 2 ATP + L-Glutamine + HCO3- + H2O <=> 2 ADP + Orthophosphate + L-Glutamate + Carbamoyl phosphate (R00575, EC 6.3.5.5). Catalysed by carbamoyl-phosphate synthase large subunit: carB (ACM0P6_05880); carbamoyl-phosphate synthase small subunit: carA (ACM0P6_05875).
2. Carbamoyl phosphate => N-Carbamoyl-L-aspartate. Carbamoyl phosphate + L-Aspartate <=> Orthophosphate + N-Carbamoyl-L-aspartate (R01397, EC 2.1.3.2). Catalysed by aspartate carbamoyltransferase catalytic subunit: ACM0P6_07160.
3. N-Carbamoyl-L-aspartate <=> (S)-Dihydroorotate. (S)-Dihydroorotate + H2O <=> N-Carbamoyl-L-aspartate (R01993, EC 3.5.2.3). Catalysed by dihydroorotase: ACM0P6_07165, ACM0P6_07445.
4. (S)-Dihydroorotate <=> Orotate. (S)-Dihydroorotate + Quinone <=> Orotate + Hydroquinone (R01868, EC 1.3.5.2). Catalysed by dihydroorotate dehydrogenase: ACM0P6_06500.
5. Orotate + 5-Phospho-alpha-D-ribose 1-diphosphate <=> Orotidine 5'-phosphate. Orotidine 5'-phosphate + Diphosphate <=> Orotate + 5-Phospho-alpha-D-ribose 1-diphosphate (R01870, EC 2.4.2.10). Catalysed by orotate phosphoribosyltransferase: ACM0P6_03920.
6. Orotidine 5'-phosphate => UMP. Orotidine 5'-phosphate <=> UMP + CO2 (R00965, EC 4.1.1.23). Catalysed by orotidine-5'-phosphate decarboxylase: pyrF (ACM0P6_09995).

[Reaction sequence 5 (genes listed for only part of it)]
1. Uracil <=> 5,6-Dihydrouracil. Reaction R00978 or R00977. No gene is listed for this step.
2. 5,6-Dihydrouracil <=> 3-Ureidopropionate. 5,6-Dihydrouracil + H2O <=> 3-Ureidopropionate (R02269, EC 3.5.2.2). Catalysed by dihydropyrimidinase: ACM0P6_13255.
3. 3-Ureidopropionate => beta-Alanine. 3-Ureidopropionate + H2O <=> beta-Alanine + CO2 + Ammonia (R00905, EC 3.5.1.6). Catalysed by beta-ureidopropionase / N-carbamoyl-L-amino-acid hydrolase: ACM0P6_15710.
4. New starting compound: Thymine <=> (R)-5,6-Dihydrothymine. Reaction R01415 or R11026. No gene is listed for this step.
5. (R)-5,6-Dihydrothymine <=> (R)-3-Ureidoisobutyrate. (R)-5,6-Dihydrothymine + H2O <=> (R)-3-Ureidoisobutyrate (R03055, EC 3.5.2.2). Catalysed by dihydropyrimidinase: ACM0P6_13255.
6. (R)-3-Ureidoisobutyrate => (R)-3-Amino-2-methylpropanoate. (R)-3-Ureidoisobutyrate + H2O <=> (R)-3-Amino-2-methylpropanoate + CO2 + Ammonia (R04666, EC 3.5.1.6). Catalysed by beta-ureidopropionase / N-carbamoyl-L-amino-acid hydrolase: ACM0P6_15710.

[Further reactions]
  Uracil => (Z)-3-Ureidoacrylate peracid. Uracil + Reduced FMN + Oxygen <=> (Z)-3-Ureidoacrylate peracid + FMN (R09936, EC 1.14.99.46). Catalysed by flavin reductase: ACM0P6_02560, ACM0P6_09750.
  3-Oxopropanoate => 3-Hydroxypropanoate. 3-Hydroxypropanoate + NADP+ <=> 3-Oxopropanoate + NADPH + H+ (R09289, EC 1.1.1.-). Catalysed by 3-hydroxypropanoate dehydrogenase: ACM0P6_10245; 3-hydroxy acid dehydrogenase / malonic semialdehyde reductase: ACM0P6_06485.
  Uracil => UMP. UMP + Diphosphate <=> Uracil + 5-Phospho-alpha-D-ribose 1-diphosphate (R00966, EC 2.4.2.9). Catalysed by uracil phosphoribosyltransferase: upp (ACM0P6_05900).
  dUMP => dUDP. ATP + dUMP <=> ADP + dUDP (R02098, EC 2.7.4.9). Catalysed by dTMP kinase: tmk.
  dTTP => dTMP. dTTP + H2O <=> dTMP + Diphosphate (R11323, EC 3.6.1.9, 3.6.1.-). Catalysed by nucleoside triphosphate diphosphatase: mazG (ACM0P6_12280); nucleoside triphosphate pyrophosphatase: ACM0P6_07415, ACM0P6_09580.
  UTP => UMP. UTP + H2O <=> UMP + Diphosphate (R00662, EC 3.6.1.9, 3.6.1.-). Catalysed by nucleoside triphosphate diphosphatase: mazG; nucleoside triphosphate pyrophosphatase: ACM0P6_07415, ACM0P6_09580.
  CTP => CMP. CTP + H2O <=> CMP + Diphosphate (R00515, EC 3.6.1.9, 3.6.1.-). Catalysed by nucleoside triphosphate diphosphatase: mazG; nucleoside triphosphate pyrophosphatase: ACM0P6_07415, ACM0P6_09580.
  CMP <=> CDP. ATP + CMP <=> ADP + CDP (R00512, EC 2.7.4.25). Catalysed by CMP/dCMP kinase: ACM0P6_06400.
  dCMP <=> dCDP. ATP + dCMP <=> ADP + dCDP (R01665, EC 2.7.4.25). Catalysed by CMP/dCMP kinase: ACM0P6_06400.
  2'-Deoxy-5-hydroxymethylcytidine-5'-diphosphate => 2'-Deoxy-5-hydroxymethylcytidine-5'-triphosphate. 2'-Deoxy-5-hydroxymethylcytidine-5'-diphosphate + ATP <=> 2'-Deoxy-5-hydroxymethylcytidine-5'-triphosphate + ADP (R00139, EC 2.7.4.6). Catalysed by nucleoside-diphosphate kinase: ndk.
  Deoxycytidine => Deoxyuridine. Deoxycytidine + H2O <=> Deoxyuridine + Ammonia (R02485, EC 3.5.4.5). Catalysed by cytidine deaminase: cdd (ACM0P6_00075).
  dCTP => dUTP. dCTP + H2O <=> dUTP + Ammonia (R02325, EC 3.5.4.13). Catalysed by dCTP deaminase: dcd (ACM0P6_07390).
  Cytidine => Uridine. Cytidine + H2O <=> Uridine + Ammonia (R01878, EC 3.5.4.5). Catalysed by cytidine deaminase: cdd.
  2',3'-Cyclic UMP => 3'-UMP. 2',3'-Cyclic UMP + H2O <=> 3'-UMP (R03538, EC 3.1.4.16). Catalysed by 2',3'-cyclic-nucleotide 2'-phosphodiesterase: ACM0P6_11045.
  2',3'-Cyclic CMP => 3'-CMP. 2',3'-Cyclic CMP + H2O <=> 3'-CMP (R03929, EC 3.1.4.16). Catalysed by 2',3'-cyclic-nucleotide 2'-phosphodiesterase: ACM0P6_11045.

Name of this pathway: Pyrimidine metabolism - Komagataeibacter sucrofermentans
KEGG pathway ksu00240
Class: Metabolism > Nucleotide metabolism

[Modules complete in this genome]
  Pyrimidine ribonucleotide biosynthesis, UMP => UDP/UTP,CDP/CTP (M00052)
  Deoxyribonucleotide biosynthesis, ADP/GDP/CDP/UDP => dATP/dGTP/dCTP/dUTP (M00053)
  Pyrimidine deoxyribonucleotide biosynthesis, UDP => dTTP (M00938)
